MapMan bin: Carbohydrate metabolism > sucrose metabolism > degradation > hexokinase
Species: Arabidopsis thaliana
Database: MapMan bin assignment (MapMan store resource 532)
Identifier: 3.1.4.3
Parent bin: Carbohydrate metabolism > sucrose metabolism > degradation

Genes assigned to this bin (7):
AT1G47845, ATHXK4, HKL1, HKL3, HXK1, HXK2, HXK3
